EMBL GEMs Actinotignum schaalii CCUG 27420: Fatty acid activation
Organism: Actinotignum schaalii CCUG 27420
5 reactions and 3 genes.
The model file names no subsystems; reactions are grouped by the subsystem or pathway that their identifiers have in BiGG, VMH, KEGG or MetaCyc, so a group may be only a fragment of its pathway.

reaction | equation | compartment | EC | gene rule | PMID
FACOAL160: Fatty acid  CoA ligase  hexadecanoate | ATP + CoA + Hexadecanoate (n-C16:0) → AMP + Palmitoyl-CoA (n-C16:0CoA) + Diphosphate | cytosol | 6.2.1.3 | FB03_RS04315 [WP_026428357_1] or FB03_RS00370 [WP_026428496_1] or FB03_RS02945 [WP_026429481_1] | -
FACOAL161: Fatty acid  CoA ligase  hexadecenoate | ATP + CoA + Hexadecenoate (n-C16:1) → AMP + Hexadecenoyl-CoA (n-C16:1CoA) + Diphosphate | cytosol | - | FB03_RS04315 [WP_026428357_1] or FB03_RS00370 [WP_026428496_1] | -
FACOAL180: Fatty acid  CoA ligase  octadecanoate | ATP + CoA + Octadecanoate (n-C18:0) → AMP + Diphosphate + Stearoyl-CoA (n-C18:0CoA) | cytosol | 6.2.1.3 | FB03_RS00370 [WP_026428496_1] | -
FACOAL181: Fatty acid  CoA ligase  octadecenoate | ATP + CoA + Octadecenoate (n-C18:1) → AMP + Octadecenoyl-CoA (n-C18:1CoA) + Diphosphate | cytosol | - | FB03_RS04315 [WP_026428357_1] or FB03_RS00370 [WP_026428496_1] | -
FACOAL80: Fatty-acid--CoA ligase (octanoate) | ATP + CoA + Octanoate (n-C8:0) → AMP + Octanoyl-CoA (n-C8:0CoA) + Diphosphate | cytosol | 6.2.1.3 | - | -